CTP biosynthesis via de novo pathway in Micromonospora costi

Class: Pyrimidine metabolism. Proteins placed by automatic annotation (unreviewed entries).

Sub-pathway: UDP from UMP (UMPK route)
Step 1 of 1: UMP kinase (EC 2.7.4.22). Genes: pyrH (D7193_04815, A0A3B0ABX8)
  UMP + ATP = UDP + ADP [RHEA:24400]

Sub-pathway: CTP from UDP
Step 2 of 2: CTP synthase (glutamine hydrolyzing) (EC 6.3.4.2). Genes: pyrG (D7193_32245, A0A3A9ZN24)
  UTP + L-glutamine + ATP + H2O = CTP + L-glutamate + ADP + phosphate + 2 H(+) [RHEA:26426]
  L-glutamine + H2O = L-glutamate + NH4(+) [RHEA:15889]
  UTP + NH4(+) + ATP = CTP + ADP + phosphate + 2 H(+) [RHEA:16597]
